Multi-process regulation > circadian clock system > morning element regulation > repression factor (CHE)
Oryza sativa ssp. indica, MapMan bin assignment (PLAZA 5.0)

Identifier: 27.1.5.3
Parent bin: Multi-process regulation > circadian clock system > morning element regulation

Genes assigned to this bin (1):
- OsR498G0205044600.01
